AMP biosynthesis via salvage pathway in Candidatus Aquarickettsia rohweri

Class: Purine metabolism. Proteins placed by automatic annotation (unreviewed entries).

Sub-pathway: AMP from ADP
Step 1 of 1: adenylate kinase (EC 2.7.4.3). Genes: adk (EIC27_02875, A0A3R9XWX6)
  AMP + ATP = 2 ADP [RHEA:12973]
